D-alanine biosynthesis in Celeribacter persicus

Class: Amino-acid biosynthesis. Proteins placed by automatic annotation (unreviewed entries).

Sub-pathway: D-alanine from L-alanine
Step 1 of 1: alanine racemase (EC 5.1.1.1). Genes: C8N42_10624 (A0A2T5HLQ9)
  L-alanine = D-alanine [RHEA:20249]
